Pathway: Virion - Flavivirus and Alphavirus - Pseudoliparis swirei (Mariana hadal snailfish)
KEGG pathway pswi03264
Organism: Pseudoliparis swirei (Mariana hadal snailfish) (Eukaryotes > Animals > Fishes > other Teleostei)
Projected from a reference pathway through KEGG orthologs, so not all of it need apply to this organism.
Class: Genetic Information Processing > Information processing in viruses

Genes:
  tyro3 (130200987): tyrosine-protein kinase receptor TYRO3 isoform X1 [K05116; EC 2.7.10.1]
  phb1 (130188203): prohibitin [K17080]
  130200040: matrix remodeling-associated protein 8-like [K24402]
